A KEGG organism pathway
Organism: Nocardia brasiliensis (Prokaryotes > Bacteria > Actinomycetota > Nocardia)
Projected from a reference pathway through KEGG orthologs, so not all of it need apply to this organism.

[Reaction sequence 1]
1) alpha-D-Glucose => alpha-D-Glucose 6-phosphate. ATP + alpha-D-Glucose <=> ADP + alpha-D-Glucose 6-phosphate (R01786, EC 2.7.1.2). Catalysed by glucokinase: O3I_023925; glucokinase: O3I_011425, O3I_038955, O3I_039370. Alternatively: Polyphosphate + alpha-D-Glucose <=> Polyphosphate + alpha-D-Glucose 6-phosphate (R02189, EC 2.7.1.63). Catalysed by polyphosphate glucokinase: O3I_029480.
2) alpha-D-Glucose 6-phosphate <=> D-Fructose 6-phosphate (R13199, EC 5.3.1.9). Catalysed by glucose-6-phosphate isomerase: pgi (O3I_037720).
3) D-Fructose 6-phosphate => D-Fructose 1,6-bisphosphate. ATP + D-Fructose 6-phosphate <=> ADP + D-Fructose 1,6-bisphosphate (R00756, EC 2.7.1.11). Catalysed by 6-phosphofructokinase 2: O3I_018015; ATP-dependent phosphofructokinase / diphosphate-dependent phosphofructokinase: O3I_031965.
4) D-Fructose 1,6-bisphosphate <=> Glycerone phosphate + D-Glyceraldehyde 3-phosphate (R01068, EC 4.1.2.13). Catalysed by fructose-bisphosphate aldolase, class II: O3I_039385, O3I_040160.
5) Glycerone phosphate <=> D-Glyceraldehyde 3-phosphate. D-Glyceraldehyde 3-phosphate <=> Glycerone phosphate (R01015, EC 5.3.1.1). Catalysed by triosephosphate isomerase (TIM): tpiA (O3I_028050).
6) D-Glyceraldehyde 3-phosphate <=> 3-Phospho-D-glyceroyl phosphate. D-Glyceraldehyde 3-phosphate + Orthophosphate + NAD+ <=> 3-Phospho-D-glyceroyl phosphate + NADH + H+ (R01061, EC 1.2.1.12). Catalysed by glyceraldehyde 3-phosphate dehydrogenase (phosphorylating): O3I_028060.
7) 3-Phospho-D-glyceroyl phosphate <=> 3-Phospho-D-glycerate. ATP + 3-Phospho-D-glycerate <=> ADP + 3-Phospho-D-glyceroyl phosphate (R01512, EC 2.7.2.3). Catalysed by phosphoglycerate kinase: pgk (O3I_028055).
8) 3-Phospho-D-glycerate <=> 2-Phospho-D-glycerate. 2-Phospho-D-glycerate <=> 3-Phospho-D-glycerate (R01518, EC 5.4.2.11). Catalysed by 2,3-bisphosphoglycerate-dependent phosphoglycerate mutase: gpmA (O3I_038950); 2,3-bisphosphoglycerate-dependent phosphoglycerate mutase: O3I_000285, O3I_035570.
9) 2-Phospho-D-glycerate <=> Phosphoenolpyruvate. 2-Phospho-D-glycerate <=> Phosphoenolpyruvate + H2O (R00658, EC 4.2.1.11). Catalysed by enolase 1/2/3: eno (O3I_036860).
10) Phosphoenolpyruvate => Pyruvate. ATP + Pyruvate <=> ADP + Phosphoenolpyruvate (R00200, EC 2.7.1.40). Catalysed by pyruvate kinase: O3I_012450.

[Reaction sequence 2]
1) Oxaloacetate => Phosphoenolpyruvate. GTP + Oxaloacetate <=> GDP + Phosphoenolpyruvate + CO2 (R00431, EC 4.1.1.32). Catalysed by phosphoenolpyruvate carboxykinase (GTP): O3I_018000, O3I_040785. Alternatively: ITP + Oxaloacetate <=> IDP + Phosphoenolpyruvate + CO2 (R00726, EC 4.1.1.32). Catalysed by phosphoenolpyruvate carboxykinase (GTP): O3I_018000, O3I_040785.
2) Phosphoenolpyruvate <=> 2-Phospho-D-glycerate. Reaction R00658 (eno), as in step 9 of reaction sequence 1.
3) 2-Phospho-D-glycerate <=> 3-Phospho-D-glycerate. Reaction R01518 (gpmA, O3I_000285, O3I_035570), as in step 8 of reaction sequence 1.
4) 3-Phospho-D-glycerate <=> 3-Phospho-D-glyceroyl phosphate. Reaction R01512 (pgk), as in step 7 of reaction sequence 1.
5) 3-Phospho-D-glyceroyl phosphate <=> D-Glyceraldehyde 3-phosphate. Reaction R01061 (O3I_028060), as in step 6 of reaction sequence 1.
6) D-Glyceraldehyde 3-phosphate <=> Glycerone phosphate. Reaction R01015 (tpiA), as in step 5 of reaction sequence 1.
7) Glycerone phosphate + D-Glyceraldehyde 3-phosphate <=> D-Fructose 1,6-bisphosphate. Reaction R01068 (O3I_039385, O3I_040160), as in step 4 of reaction sequence 1.
8) D-Fructose 1,6-bisphosphate => D-Fructose 6-phosphate. D-Fructose 1,6-bisphosphate + H2O <=> D-Fructose 6-phosphate + Orthophosphate (R00762, EC 3.1.3.11). Catalysed by fructose-1,6-bisphosphatase II: glpX (O3I_036235).

[Reaction sequence 3]
1) Pyruvate + Thiamin diphosphate => 2-(alpha-Hydroxyethyl)thiamine diphosphate. Pyruvate + Thiamin diphosphate <=> 2-(alpha-Hydroxyethyl)thiamine diphosphate + CO2 (R00014, EC 1.2.4.1). Catalysed by pyruvate dehydrogenase E1 component subunit alpha: O3I_019200; pyruvate dehydrogenase E1 component subunit beta: O3I_019195; pyruvate dehydrogenase E1 component: aceE (O3I_010885), O3I_015925.
2) 2-(alpha-Hydroxyethyl)thiamine diphosphate + Enzyme N6-(lipoyl)lysine <=> [Dihydrolipoyllysine-residue acetyltransferase] S-acetyldihydrolipoyllysine + Thiamin diphosphate (R03270, EC 1.2.4.1). Catalysed by pyruvate dehydrogenase E1 component subunit alpha: O3I_019200; pyruvate dehydrogenase E1 component subunit beta: O3I_019195; pyruvate dehydrogenase E1 component: aceE, O3I_015925.
3) [Dihydrolipoyllysine-residue acetyltransferase] S-acetyldihydrolipoyllysine <=> Acetyl-CoA + Enzyme N6-(dihydrolipoyl)lysine. Acetyl-CoA + Enzyme N6-(dihydrolipoyl)lysine <=> CoA + [Dihydrolipoyllysine-residue acetyltransferase] S-acetyldihydrolipoyllysine (R02569, EC 2.3.1.12). Catalysed by pyruvate dehydrogenase E2 component (dihydrolipoyllysine-residue acetyltransferase): O3I_011310, O3I_019190.
Alternative to steps 1-3: Pyruvate => Acetyl-CoA. Pyruvate + CoA + NAD+ <=> Acetyl-CoA + CO2 + NADH + H+ (R00209, EC 1.2.1.104). Catalysed by pyruvate dehydrogenase E1 component subunit alpha: O3I_019200; pyruvate dehydrogenase E1 component subunit beta: O3I_019195; pyruvate dehydrogenase E1 component: aceE, O3I_015925; dihydrolipoyl dehydrogenase: O3I_019205, O3I_039495; pyruvate dehydrogenase E2 component (dihydrolipoyllysine-residue acetyltransferase): O3I_011310, O3I_019190. Alternatively: 2 Reduced ferredoxin + Acetyl-CoA + CO2 + 2 H+ <=> 2 Oxidized ferredoxin + Pyruvate + CoA (R01196, EC 1.2.7.11). Catalysed by 2-oxoglutarate/2-oxoacid ferredoxin oxidoreductase subunit alpha: O3I_028530; 2-oxoglutarate/2-oxoacid ferredoxin oxidoreductase subunit beta: O3I_028535.
4) Enzyme N6-(dihydrolipoyl)lysine <=> Enzyme N6-(lipoyl)lysine. Enzyme N6-(dihydrolipoyl)lysine + NAD+ <=> Enzyme N6-(lipoyl)lysine + NADH + H+ (R07618, EC 1.8.1.4). Catalysed by dihydrolipoyl dehydrogenase: O3I_019205, O3I_039495.

[Further reactions]
alpha-D-Glucose <=> beta-D-Glucose (R01602, EC 5.1.3.3). Catalysed by aldose 1-epimerase: O3I_032835.
beta-D-Glucose => beta-D-Glucose 6-phosphate. ATP + beta-D-Glucose <=> ADP + beta-D-Glucose 6-phosphate (R01600, EC 2.7.1.2). Catalysed by glucokinase: O3I_023925; glucokinase: O3I_011425, O3I_038955, O3I_039370.
beta-D-Glucose => beta-D-Glucose 6-phosphate. Polyphosphate + beta-D-Glucose <=> Polyphosphate + beta-D-Glucose 6-phosphate (R02187, EC 2.7.1.63). Catalysed by polyphosphate glucokinase: O3I_029480.
alpha-D-Glucose 6-phosphate <=> beta-D-Glucose 6-phosphate (R02739, EC 5.3.1.9). Catalysed by glucose-6-phosphate isomerase: pgi.
alpha-D-Glucose 6-phosphate <=> beta-D-Fructose 6-phosphate (R02740, EC 5.3.1.9). Catalysed by glucose-6-phosphate isomerase: pgi.
D-Fructose 6-phosphate <=> D-Fructose 1,6-bisphosphate. Diphosphate + D-Fructose 6-phosphate <=> Orthophosphate + D-Fructose 1,6-bisphosphate (R00764, EC 2.7.1.90). Catalysed by ATP-dependent phosphofructokinase / diphosphate-dependent phosphofructokinase: O3I_031965.
Pyruvate <=> Phosphoenolpyruvate. ATP + Pyruvate + H2O <=> AMP + Phosphoenolpyruvate + Orthophosphate (R00199, EC 2.7.9.2). Catalysed by pyruvate, water dikinase: O3I_018080.
Acetate => Acetyl-CoA. ATP + Acetate + CoA <=> AMP + Diphosphate + Acetyl-CoA (R00235, EC 6.2.1.1). Catalysed by acetyl-CoA synthetase: O3I_001830, O3I_011910, O3I_031205.
Acetaldehyde <=> Acetate. Acetaldehyde + NAD+ + H2O <=> Acetate + NADH + H+ (R00710, EC 1.2.1.3). Catalysed by aldehyde dehydrogenase (NAD+): O3I_020155, O3I_040760.
Acetaldehyde <=> Acetate. Acetaldehyde + NADP+ + H2O <=> Acetate + NADPH + H+ (R00711, EC 1.2.1.-). Catalysed by aldehyde dehydrogenase: O3I_014150, O3I_026065.
Ethanol <=> Acetaldehyde. Ethanol + NADP+ <=> Acetaldehyde + NADPH + H+ (R00746, EC 1.1.1.2). Catalysed by alcohol dehydrogenase (NADP+): O3I_039130.
Ethanol <=> Acetaldehyde. Ethanol + NAD+ <=> Acetaldehyde + NADH + H+ (R00754, EC 1.1.1.1). Catalysed by S-(hydroxymethyl)glutathione dehydrogenase / alcohol dehydrogenase: O3I_010385; alcohol dehydrogenase, propanol-preferring: O3I_017640, O3I_021240, O3I_034330.
D-Glucose 1-phosphate <=> alpha-D-Glucose 6-phosphate (R00959, EC 5.4.2.2). Catalysed by phosphoglucomutase: O3I_033825.
Salicin 6-phosphate => beta-D-Glucose 6-phosphate. Salicin 6-phosphate + H2O <=> Salicyl alcohol + beta-D-Glucose 6-phosphate (R05134, EC 3.2.1.86). Catalysed by 6-phospho-beta-glucosidase: O3I_014495.
Arbutin 6-phosphate => beta-D-Glucose 6-phosphate. Arbutin 6-phosphate + H2O <=> Hydroquinone + beta-D-Glucose 6-phosphate (R05133, EC 3.2.1.86). Catalysed by 6-phospho-beta-glucosidase: O3I_014495.

The pathway described above: Glycolysis / Gluconeogenesis - Nocardia brasiliensis
KEGG pathway nbr00010
Class: Metabolism > Carbohydrate metabolism

[Modules complete in this genome]
Glycolysis, core module involving three-carbon compounds (M00002)
Gluconeogenesis, oxaloacetate => fructose-6P (M00003)
Glycolysis (Embden-Meyerhof pathway), glucose => pyruvate (M00001)
Pyruvate oxidation, pyruvate => acetyl-CoA (M00307)
